Clusters of the STRING functional association network
Organism: Aegilops tauschii

Mixed, incl. Tubulin, and Dynein complex: A0A452XI59 (Uncharacterized protein); A0A452ZEH5 (Tubulin beta chain); A0A453A3J6 (Uncharacterized protein); A0A453AML3 (Uncharacterized protein); A0A453B8C5 (Tubulin alpha chain); A0A453CDT8 (PMR5N domain-containing protein); A0A453EMC4 (Dynein light chain); A0A453FJU3 (Dynein light chain); A0A453GZY6 (Tubulin beta chain); A0A453H952 (Tubulin alpha chain); A0A453HQF6 (Uncharacterized protein); A0A453IMW0 (Tubulin alpha chain); A0A453J9F0 (Tubulin beta chain); A0A453JRA2 (Uncharacterized protein); A0A453LXI6 (Tubulin beta chain); A0A453M7H8 (Uncharacterized protein); A0A453MDM0 (Uncharacterized protein); A0A453N080 (EF-hand domain-containing protein); A0A453P8T3 (DUF659 domain-containing protein); A0A453PI19 (Dynein light chain); A0A453QQ03 (Dynein light chain); A0A453QYF4 (Uncharacterized protein); A0A453SUR7 (EF-hand domain-containing protein); A0A453T8T8 (PMR5N domain-containing protein)
Mixed, incl. Dynein complex, and Tubulin: A0A452XI59 (Uncharacterized protein); A0A452ZEH5 (Tubulin beta chain); A0A453A3J6 (Uncharacterized protein); A0A453AML3 (Uncharacterized protein); A0A453EMC4 (Dynein light chain); A0A453FJU3 (Dynein light chain); A0A453GZY6 (Tubulin beta chain); A0A453H952 (Tubulin alpha chain); A0A453IMW0 (Tubulin alpha chain); A0A453JRA2 (Uncharacterized protein); A0A453LXI6 (Tubulin beta chain); A0A453MDM0 (Uncharacterized protein); A0A453N080 (EF-hand domain-containing protein); A0A453P8T3 (DUF659 domain-containing protein); A0A453QQ03 (Dynein light chain); A0A453QYF4 (Uncharacterized protein); A0A453SUR7 (EF-hand domain-containing protein); A0A453T8T8 (PMR5N domain-containing protein)
Mixed, incl. Tubulin, and Dynein: A0A453A3J6 (Uncharacterized protein); A0A453AML3 (Uncharacterized protein); A0A453EMC4 (Dynein light chain); A0A453GZY6 (Tubulin beta chain); A0A453H952 (Tubulin alpha chain); A0A453IMW0 (Tubulin alpha chain); A0A453JRA2 (Uncharacterized protein); A0A453LXI6 (Tubulin beta chain); A0A453MDM0 (Uncharacterized protein); A0A453QQ03 (Dynein light chain); A0A453T8T8 (PMR5N domain-containing protein)
Tubulin, and Dynein: A0A453EMC4 (Dynein light chain); A0A453GZY6 (Tubulin beta chain); A0A453H952 (Tubulin alpha chain); A0A453JRA2 (Uncharacterized protein); A0A453MDM0 (Uncharacterized protein)
Mixed, incl. Serine hydrolase FSH, and Beta tubulin, autoregulation binding site: A0A453AML3 (Uncharacterized protein); A0A453IMW0 (Tubulin alpha chain); A0A453LXI6 (Tubulin beta chain); A0A453QQ03 (Dynein light chain); A0A453T8T8 (PMR5N domain-containing protein)
Mixed, incl. Calcium-binding protein KIC/PBP1/KRP1, and Minus-end-directed microtubule motor activity: A0A452XI59 (Uncharacterized protein); A0A452ZEH5 (Tubulin beta chain); A0A453FJU3 (Dynein light chain); A0A453N080 (EF-hand domain-containing protein); A0A453P8T3 (DUF659 domain-containing protein); A0A453QYF4 (Uncharacterized protein); A0A453SUR7 (EF-hand domain-containing protein)
Mixed, incl. Beta tubulin, autoregulation binding site, and Dynein: A0A453B8C5 (Tubulin alpha chain); A0A453CDT8 (PMR5N domain-containing protein); A0A453HQF6 (Uncharacterized protein); A0A453J9F0 (Tubulin beta chain); A0A453PI19 (Dynein light chain)
Mixed, incl. Red chlorophyll catabolite reductase, and Mitochondrial 28S ribosomal protein S34: A0A452Z3Z9 (Tubulin beta chain); A0A453GAD6 (PMR5N domain-containing protein); A0A453HRE8 (Uncharacterized protein); A0A453I8T5 (PMR5N domain-containing protein); A0A453MRQ7 (Uncharacterized protein); A0A453QIS1 (Dynein light chain); A0A453T4K1 (Uncharacterized protein)
Mixed, incl. Urea metabolic process, and Calcium-binding protein KIC/PBP1/KRP1: A0A453E218 (PMR5N domain-containing protein); A0A453FPN5 (EF-hand domain-containing protein); A0A453FRB5 (Tubulin beta chain); A0A453KA06 (PMR5N domain-containing protein); A0A453LG35 (Uncharacterized protein); A0A453MAW5 (Urease); A0A453SMB7 (Uncharacterized protein)
Tubulin, and Dynein: A0A453C5I5 (Dynein light chain); A0A453LW19 (Tubulin alpha chain); A0A453QBV1 (Uncharacterized protein); A0A453SF93 (PMR5N domain-containing protein); A0A453SXW2 (Tubulin beta chain)
Mixed, incl. Red chlorophyll catabolite reductase, and Minus-end-directed microtubule motor activity: A0A452XQC6 (PMR5N domain-containing protein); A0A452Y6Z8 (PMR5N domain-containing protein); A0A453CSW5 (Uncharacterized protein); A0A453CUS7 (Uncharacterized protein); A0A453EI52 (RING-type E3 ubiquitin transferase); A0A453MP98 (Uncharacterized protein); A0A453R3G7 (Uncharacterized protein)
Mixed, incl. Dynein light chain type 1, and Tubulin: A0A452YS26 (Dynein light chain); A0A452ZED7 (Uncharacterized protein); A0A452ZMI6 (Tubulin alpha chain); A0A453AV29 (PMR5N domain-containing protein); A0A453DVA6 (Uncharacterized protein); A0A453FDR6 (Uncharacterized protein); A0A453GPR7 (Uncharacterized protein); A0A453GPS6 (Uncharacterized protein); A0A453I646 (Uncharacterized protein); A0A453I837 (Uncharacterized protein); A0A453IBK5 (Uncharacterized protein); A0A453NGW2 (Tubulin beta chain); A0A453NYW9 (Uncharacterized protein); A0A453T2Q7 (PMR5N domain-containing protein)
Mixed, incl. Calcineurin B-like, and Ion transport protein: A0A452ZED7 (Uncharacterized protein); A0A453DVA6 (Uncharacterized protein); A0A453FDR6 (Uncharacterized protein); A0A453I837 (Uncharacterized protein); A0A453IBK5 (Uncharacterized protein)
Tubulin, and Dynein light chain type 1: A0A452ZMI6 (Tubulin alpha chain); A0A453AV29 (PMR5N domain-containing protein); A0A453GPR7 (Uncharacterized protein); A0A453NGW2 (Tubulin beta chain); A0A453NYW9 (Uncharacterized protein)
tRNA aminoacylation for protein translation: A0A452Y3H3 (Uncharacterized protein); A0A452YDL2 (Tyrosine--tRNA ligase); A0A452YJ66 (tRNA-synt_1 domain-containing protein); A0A452YQV2 (B5 domain-containing protein); A0A452YT92 (AA_TRNA_LIGASE_II domain-containing protein); A0A452YW71 (Uncharacterized protein); A0A452ZHH7 (Uncharacterized protein); A0A452ZLB5 (Uncharacterized protein); A0A452ZRD4 (Uncharacterized protein); A0A453AYL6 (Uncharacterized protein); A0A453BLC9 (AA_TRNA_LIGASE_II domain-containing protein); A0A453BLN9 (Uncharacterized protein); A0A453BRZ1 (tRNA-binding domain-containing protein); A0A453BW17 (AA_TRNA_LIGASE_II domain-containing protein); A0A453CAS5 (Uncharacterized protein); A0A453CBX8 (Uncharacterized protein); A0A453DRB0 (Uncharacterized protein); A0A453DXV9 (AA_TRNA_LIGASE_II domain-containing protein); A0A453E7J2 (Uncharacterized protein); A0A453E9F3 (Uncharacterized protein); A0A453EKK2 (Uncharacterized protein); A0A453EQD1 (Uncharacterized protein); A0A453FF36 (Uncharacterized protein); A0A453FTK8 (tRNA-binding domain-containing protein); A0A453G9U2 (AA_TRNA_LIGASE_II domain-containing protein); A0A453H4N6 (AA_TRNA_LIGASE_II domain-containing protein); A0A453H6C4 (TPR_REGION domain-containing protein); A0A453IM76 (tRNA-binding domain-containing protein); A0A453IP73 (Uncharacterized protein); A0A453IQX4 (AA_TRNA_LIGASE_II domain-containing protein); A0A453JMR2 (Uncharacterized protein); A0A453JP97 (tRNA-synt_1 domain-containing protein); A0A453JUR0 (tRNA-binding domain-containing protein); A0A453K0C3 (B5 domain-containing protein); A0A453K1L5 (Uncharacterized protein); A0A453K2J4 (Uncharacterized protein); A0A453KBI4 (Seryl_tRNA_N domain-containing protein); A0A453KUA0 (AA_TRNA_LIGASE_II domain-containing protein); A0A453KWJ4 (Protein kinase domain-containing protein); A0A453M2T7 (Lysine--tRNA ligase); A0A453N6N5 (tRNA-synt_2 domain-containing protein); A0A453NPS2 (Uncharacterized protein); A0A453P454 (Lysine--tRNA ligase); A0A453PEU5 (AA_TRNA_LIGASE_II domain-containing protein); A0A453PNT8 (Uncharacterized protein); A0A453PPU6 (tRNA-synt_2 domain-containing protein); A0A453PQA0 (AA_TRNA_LIGASE_II domain-containing protein); A0A453PS96 (Uncharacterized protein); A0A453Q9T2 (Uncharacterized protein); A0A453QAC6 (Uncharacterized protein); A0A453R9X6 (AA_TRNA_LIGASE_II domain-containing protein); A0A453RM41 (Uncharacterized protein); A0A453RNS8 (Uncharacterized protein); A0A453RYT6 (Uncharacterized protein); A0A453SK15 (tRNA-synt_1g domain-containing protein); A0A453T1Q3 (Uncharacterized protein); A0A453T671 (Uncharacterized protein)
Mixed, incl. Spindle localization, and PHD finger protein 12: A0A452YYU4 (CW-type domain-containing protein); A0A453BE00 (Calponin-homology (CH) domain-containing protein); A0A453BI53 (Uncharacterized protein); A0A453F762 (Uncharacterized protein); A0A453F873 (Uncharacterized protein); A0A453KLZ4 (Uncharacterized protein)
Cytosolic tRNA aminoacylation, and Aminoacyl-tRNA synthetase, class Ia: A0A452Y3H3 (Uncharacterized protein); A0A452YDL2 (Tyrosine--tRNA ligase); A0A452YQV2 (B5 domain-containing protein); A0A452YT92 (AA_TRNA_LIGASE_II domain-containing protein); A0A452YW71 (Uncharacterized protein); A0A452ZHH7 (Uncharacterized protein); A0A452ZLB5 (Uncharacterized protein); A0A452ZRD4 (Uncharacterized protein); A0A453AYL6 (Uncharacterized protein); A0A453BLC9 (AA_TRNA_LIGASE_II domain-containing protein); A0A453BLN9 (Uncharacterized protein); A0A453BRZ1 (tRNA-binding domain-containing protein); A0A453BW17 (AA_TRNA_LIGASE_II domain-containing protein); A0A453CBX8 (Uncharacterized protein); A0A453DRB0 (Uncharacterized protein); A0A453DXV9 (AA_TRNA_LIGASE_II domain-containing protein); A0A453E7J2 (Uncharacterized protein); A0A453E9F3 (Uncharacterized protein); A0A453EKK2 (Uncharacterized protein); A0A453EQD1 (Uncharacterized protein); A0A453FF36 (Uncharacterized protein); A0A453FTK8 (tRNA-binding domain-containing protein); A0A453G9U2 (AA_TRNA_LIGASE_II domain-containing protein); A0A453H4N6 (AA_TRNA_LIGASE_II domain-containing protein); A0A453IM76 (tRNA-binding domain-containing protein); A0A453IP73 (Uncharacterized protein); A0A453IQX4 (AA_TRNA_LIGASE_II domain-containing protein); A0A453JMR2 (Uncharacterized protein); A0A453JP97 (tRNA-synt_1 domain-containing protein); A0A453JUR0 (tRNA-binding domain-containing protein); A0A453K0C3 (B5 domain-containing protein); A0A453K1L5 (Uncharacterized protein); A0A453K2J4 (Uncharacterized protein); A0A453KBI4 (Seryl_tRNA_N domain-containing protein); A0A453KUA0 (AA_TRNA_LIGASE_II domain-containing protein); A0A453KWJ4 (Protein kinase domain-containing protein); A0A453M2T7 (Lysine--tRNA ligase); A0A453NPS2 (Uncharacterized protein); A0A453P454 (Lysine--tRNA ligase); A0A453PEU5 (AA_TRNA_LIGASE_II domain-containing protein); A0A453PNT8 (Uncharacterized protein); A0A453PPU6 (tRNA-synt_2 domain-containing protein); A0A453PQA0 (AA_TRNA_LIGASE_II domain-containing protein); A0A453PS96 (Uncharacterized protein); A0A453QAC6 (Uncharacterized protein); A0A453R9X6 (AA_TRNA_LIGASE_II domain-containing protein); A0A453RM41 (Uncharacterized protein); A0A453RNS8 (Uncharacterized protein); A0A453RYT6 (Uncharacterized protein); A0A453SK15 (tRNA-synt_1g domain-containing protein); A0A453T1Q3 (Uncharacterized protein); A0A453T671 (Uncharacterized protein)
Cytosolic tRNA aminoacylation, and Aminoacyl-tRNA synthetase, class Ia: A0A452Y3H3 (Uncharacterized protein); A0A452YDL2 (Tyrosine--tRNA ligase); A0A452YQV2 (B5 domain-containing protein); A0A452YT92 (AA_TRNA_LIGASE_II domain-containing protein); A0A452YW71 (Uncharacterized protein); A0A452ZHH7 (Uncharacterized protein); A0A452ZLB5 (Uncharacterized protein); A0A452ZRD4 (Uncharacterized protein); A0A453AYL6 (Uncharacterized protein); A0A453BLC9 (AA_TRNA_LIGASE_II domain-containing protein); A0A453BLN9 (Uncharacterized protein); A0A453BRZ1 (tRNA-binding domain-containing protein); A0A453BW17 (AA_TRNA_LIGASE_II domain-containing protein); A0A453CBX8 (Uncharacterized protein); A0A453DRB0 (Uncharacterized protein); A0A453DXV9 (AA_TRNA_LIGASE_II domain-containing protein); A0A453E7J2 (Uncharacterized protein); A0A453E9F3 (Uncharacterized protein); A0A453EKK2 (Uncharacterized protein); A0A453EQD1 (Uncharacterized protein); A0A453FTK8 (tRNA-binding domain-containing protein); A0A453G9U2 (AA_TRNA_LIGASE_II domain-containing protein); A0A453H4N6 (AA_TRNA_LIGASE_II domain-containing protein); A0A453IM76 (tRNA-binding domain-containing protein); A0A453IP73 (Uncharacterized protein); A0A453JMR2 (Uncharacterized protein); A0A453JP97 (tRNA-synt_1 domain-containing protein); A0A453JUR0 (tRNA-binding domain-containing protein); A0A453K0C3 (B5 domain-containing protein); A0A453K1L5 (Uncharacterized protein); A0A453KUA0 (AA_TRNA_LIGASE_II domain-containing protein); A0A453KWJ4 (Protein kinase domain-containing protein); A0A453M2T7 (Lysine--tRNA ligase); A0A453NPS2 (Uncharacterized protein); A0A453P454 (Lysine--tRNA ligase); A0A453PEU5 (AA_TRNA_LIGASE_II domain-containing protein); A0A453PNT8 (Uncharacterized protein); A0A453PPU6 (tRNA-synt_2 domain-containing protein); A0A453PS96 (Uncharacterized protein); A0A453QAC6 (Uncharacterized protein); A0A453R9X6 (AA_TRNA_LIGASE_II domain-containing protein); A0A453RNS8 (Uncharacterized protein); A0A453RYT6 (Uncharacterized protein); A0A453SK15 (tRNA-synt_1g domain-containing protein); A0A453T1Q3 (Uncharacterized protein); A0A453T671 (Uncharacterized protein)
Cytosolic tRNA aminoacylation: A0A452Y3H3 (Uncharacterized protein); A0A452YDL2 (Tyrosine--tRNA ligase); A0A452YQV2 (B5 domain-containing protein); A0A452YT92 (AA_TRNA_LIGASE_II domain-containing protein); A0A452YW71 (Uncharacterized protein); A0A452ZHH7 (Uncharacterized protein); A0A452ZLB5 (Uncharacterized protein); A0A452ZRD4 (Uncharacterized protein); A0A453AYL6 (Uncharacterized protein); A0A453BLC9 (AA_TRNA_LIGASE_II domain-containing protein); A0A453BRZ1 (tRNA-binding domain-containing protein); A0A453BW17 (AA_TRNA_LIGASE_II domain-containing protein); A0A453CBX8 (Uncharacterized protein); A0A453DRB0 (Uncharacterized protein); A0A453E7J2 (Uncharacterized protein); A0A453EKK2 (Uncharacterized protein); A0A453EQD1 (Uncharacterized protein); A0A453FTK8 (tRNA-binding domain-containing protein); A0A453G9U2 (AA_TRNA_LIGASE_II domain-containing protein); A0A453H4N6 (AA_TRNA_LIGASE_II domain-containing protein); A0A453IM76 (tRNA-binding domain-containing protein); A0A453IP73 (Uncharacterized protein); A0A453JMR2 (Uncharacterized protein); A0A453JUR0 (tRNA-binding domain-containing protein); A0A453K0C3 (B5 domain-containing protein); A0A453K1L5 (Uncharacterized protein); A0A453KUA0 (AA_TRNA_LIGASE_II domain-containing protein); A0A453KWJ4 (Protein kinase domain-containing protein); A0A453M2T7 (Lysine--tRNA ligase); A0A453NPS2 (Uncharacterized protein); A0A453P454 (Lysine--tRNA ligase); A0A453PNT8 (Uncharacterized protein); A0A453PPU6 (tRNA-synt_2 domain-containing protein); A0A453PS96 (Uncharacterized protein); A0A453R9X6 (AA_TRNA_LIGASE_II domain-containing protein); A0A453RYT6 (Uncharacterized protein); A0A453SK15 (tRNA-synt_1g domain-containing protein); A0A453T1Q3 (Uncharacterized protein); A0A453T671 (Uncharacterized protein)
Selenoamino acid metabolism, and Methionyl/Leucyl tRNA synthetase: A0A452Y3H3 (Uncharacterized protein); A0A452YT92 (AA_TRNA_LIGASE_II domain-containing protein); A0A452YW71 (Uncharacterized protein); A0A452ZLB5 (Uncharacterized protein); A0A452ZRD4 (Uncharacterized protein); A0A453AYL6 (Uncharacterized protein); A0A453BLC9 (AA_TRNA_LIGASE_II domain-containing protein); A0A453BRZ1 (tRNA-binding domain-containing protein); A0A453CBX8 (Uncharacterized protein); A0A453DRB0 (Uncharacterized protein); A0A453E7J2 (Uncharacterized protein); A0A453EKK2 (Uncharacterized protein); A0A453EQD1 (Uncharacterized protein); A0A453FTK8 (tRNA-binding domain-containing protein); A0A453G9U2 (AA_TRNA_LIGASE_II domain-containing protein); A0A453H4N6 (AA_TRNA_LIGASE_II domain-containing protein); A0A453IM76 (tRNA-binding domain-containing protein); A0A453IP73 (Uncharacterized protein); A0A453JMR2 (Uncharacterized protein); A0A453JUR0 (tRNA-binding domain-containing protein); A0A453KWJ4 (Protein kinase domain-containing protein); A0A453M2T7 (Lysine--tRNA ligase); A0A453P454 (Lysine--tRNA ligase); A0A453PPU6 (tRNA-synt_2 domain-containing protein); A0A453PS96 (Uncharacterized protein); A0A453R9X6 (AA_TRNA_LIGASE_II domain-containing protein); A0A453SK15 (tRNA-synt_1g domain-containing protein); A0A453T1Q3 (Uncharacterized protein); A0A453T671 (Uncharacterized protein)
Cytosolic tRNA aminoacylation: A0A452Y3H3 (Uncharacterized protein); A0A452YT92 (AA_TRNA_LIGASE_II domain-containing protein); A0A452YW71 (Uncharacterized protein); A0A452ZLB5 (Uncharacterized protein); A0A453AYL6 (Uncharacterized protein); A0A453BRZ1 (tRNA-binding domain-containing protein); A0A453CBX8 (Uncharacterized protein); A0A453DRB0 (Uncharacterized protein); A0A453EQD1 (Uncharacterized protein); A0A453G9U2 (AA_TRNA_LIGASE_II domain-containing protein); A0A453H4N6 (AA_TRNA_LIGASE_II domain-containing protein); A0A453IM76 (tRNA-binding domain-containing protein); A0A453IP73 (Uncharacterized protein); A0A453JUR0 (tRNA-binding domain-containing protein); A0A453M2T7 (Lysine--tRNA ligase); A0A453P454 (Lysine--tRNA ligase); A0A453SK15 (tRNA-synt_1g domain-containing protein); A0A453T1Q3 (Uncharacterized protein); A0A453T671 (Uncharacterized protein)
EF-hand, calcium binding motif, and Muscle contraction: A0A452XEI3 (Uncharacterized protein); A0A452XX39 (Non-specific serine/threonine protein kinase); A0A452XXB1 (Non-specific serine/threonine protein kinase); A0A452XXN5 (Non-specific serine/threonine protein kinase); A0A452Y4F7 (Uncharacterized protein); A0A452YQN3 (Uncharacterized protein); A0A452YZU9 (Uncharacterized protein); A0A452Z053 (PMD domain-containing protein); A0A452Z4L1 (Uncharacterized protein); A0A452Z4W9 (Uncharacterized protein); A0A452ZNG6 (Uncharacterized protein); A0A452ZNH6 (Uncharacterized protein); A0A452ZZV6 (Uncharacterized protein); A0A453AWW5 (PCI domain-containing protein); A0A453AZ86 (Non-specific serine/threonine protein kinase); A0A453B0I2 (EF-hand domain-containing protein); A0A453BGS9 (Peptidylprolyl isomerase); A0A453BQS7 (PMD domain-containing protein); A0A453CSZ3 (Uncharacterized protein); A0A453DBK4 (Non-specific serine/threonine protein kinase); A0A453DCE1 (F-box domain-containing protein); A0A453EJ39 (Uncharacterized protein); A0A453F0F2 (Uncharacterized protein); A0A453FJV6 (Non-specific serine/threonine protein kinase); A0A453FL11 (Uncharacterized protein); A0A453GMD2 (Uncharacterized protein); A0A453GPR2 (Uncharacterized protein); A0A453GPR5 (Uncharacterized protein); A0A453GPT2 (Uncharacterized protein); A0A453GQ06 (Uncharacterized protein); A0A453JBL8 (Uncharacterized protein); A0A453JSL4 (Uncharacterized protein); A0A453K8X4 (Uncharacterized protein); A0A453KEG0 (Uncharacterized protein); A0A453KRC6 (PCI domain-containing protein); A0A453KWD6 (Uncharacterized protein); A0A453KYE1 (Uncharacterized protein); A0A453L5M2 (Uncharacterized protein); A0A453L6F3 (Uncharacterized protein); A0A453L738 (Peptidylprolyl isomerase); A0A453LWT1 (PMD domain-containing protein); A0A453LWT5 (Uncharacterized protein); A0A453LX22 (PMD domain-containing protein); A0A453MVE8 (Uncharacterized protein); A0A453PLT4 (Peptidylprolyl isomerase); A0A453PN47 (Uncharacterized protein); A0A453PTY8 (Uncharacterized protein); A0A453PY81 (Uncharacterized protein); A0A453QFT7 (Uncharacterized protein); A0A453QGL7 (Uncharacterized protein); A0A453QN18 (Uncharacterized protein); A0A453QUU8 (Uncharacterized protein); A0A453RLB3 (Uncharacterized protein); A0A453RS20 (Uncharacterized protein); A0A453RZ80 (Uncharacterized protein); A0A453S1K4 (Uncharacterized protein); A0A453T6I7 (Uncharacterized protein)
Mixed, incl. EF-hand, calcium binding motif, and Smooth Muscle Contraction: A0A452XEI3 (Uncharacterized protein); A0A452XX39 (Non-specific serine/threonine protein kinase); A0A452XXB1 (Non-specific serine/threonine protein kinase); A0A452XXN5 (Non-specific serine/threonine protein kinase); A0A452Y4F7 (Uncharacterized protein); A0A452YQN3 (Uncharacterized protein); A0A452YZU9 (Uncharacterized protein); A0A452Z053 (PMD domain-containing protein); A0A452Z4W9 (Uncharacterized protein); A0A452ZNG6 (Uncharacterized protein); A0A452ZNH6 (Uncharacterized protein); A0A452ZZV6 (Uncharacterized protein); A0A453AZ86 (Non-specific serine/threonine protein kinase); A0A453B0I2 (EF-hand domain-containing protein); A0A453BGS9 (Peptidylprolyl isomerase); A0A453BQS7 (PMD domain-containing protein); A0A453CSZ3 (Uncharacterized protein); A0A453DBK4 (Non-specific serine/threonine protein kinase); A0A453DCE1 (F-box domain-containing protein); A0A453EJ39 (Uncharacterized protein); A0A453F0F2 (Uncharacterized protein); A0A453FJV6 (Non-specific serine/threonine protein kinase); A0A453FL11 (Uncharacterized protein); A0A453GMD2 (Uncharacterized protein); A0A453GPR2 (Uncharacterized protein); A0A453GPR5 (Uncharacterized protein); A0A453GPT2 (Uncharacterized protein); A0A453GQ06 (Uncharacterized protein); A0A453JBL8 (Uncharacterized protein); A0A453JSL4 (Uncharacterized protein); A0A453K8X4 (Uncharacterized protein); A0A453KEG0 (Uncharacterized protein); A0A453KWD6 (Uncharacterized protein); A0A453KYE1 (Uncharacterized protein); A0A453L6F3 (Uncharacterized protein); A0A453L738 (Peptidylprolyl isomerase); A0A453LWT1 (PMD domain-containing protein); A0A453LWT5 (Uncharacterized protein); A0A453LX22 (PMD domain-containing protein); A0A453MVE8 (Uncharacterized protein); A0A453PLT4 (Peptidylprolyl isomerase); A0A453PTY8 (Uncharacterized protein); A0A453PY81 (Uncharacterized protein); A0A453QFT7 (Uncharacterized protein); A0A453QGL7 (Uncharacterized protein); A0A453QN18 (Uncharacterized protein); A0A453QUU8 (Uncharacterized protein); A0A453RLB3 (Uncharacterized protein); A0A453RZ80 (Uncharacterized protein); A0A453S1K4 (Uncharacterized protein); A0A453T6I7 (Uncharacterized protein)
Mixed, incl. Muscle contraction, and Calcineurin B-like: A0A452Y4F7 (Uncharacterized protein); A0A452YZU9 (Uncharacterized protein); A0A452Z053 (PMD domain-containing protein); A0A452ZNG6 (Uncharacterized protein); A0A452ZZV6 (Uncharacterized protein); A0A453B0I2 (EF-hand domain-containing protein); A0A453BQS7 (PMD domain-containing protein); A0A453CSZ3 (Uncharacterized protein); A0A453DBK4 (Non-specific serine/threonine protein kinase); A0A453DCE1 (F-box domain-containing protein); A0A453EJ39 (Uncharacterized protein); A0A453GPR2 (Uncharacterized protein); A0A453GPR5 (Uncharacterized protein); A0A453GPT2 (Uncharacterized protein); A0A453GQ06 (Uncharacterized protein); A0A453JSL4 (Uncharacterized protein); A0A453K8X4 (Uncharacterized protein); A0A453KEG0 (Uncharacterized protein); A0A453KWD6 (Uncharacterized protein); A0A453KYE1 (Uncharacterized protein); A0A453L6F3 (Uncharacterized protein); A0A453LWT1 (PMD domain-containing protein); A0A453LWT5 (Uncharacterized protein); A0A453LX22 (PMD domain-containing protein); A0A453MVE8 (Uncharacterized protein); A0A453PTY8 (Uncharacterized protein); A0A453PY81 (Uncharacterized protein); A0A453QFT7 (Uncharacterized protein); A0A453QN18 (Uncharacterized protein); A0A453QUU8 (Uncharacterized protein); A0A453RLB3 (Uncharacterized protein); A0A453RZ80 (Uncharacterized protein); A0A453S1K4 (Uncharacterized protein)
Mixed, incl. Smooth Muscle Contraction, and Muscle contraction: A0A452Y4F7 (Uncharacterized protein); A0A452Z053 (PMD domain-containing protein); A0A452ZNG6 (Uncharacterized protein); A0A452ZZV6 (Uncharacterized protein); A0A453BQS7 (PMD domain-containing protein); A0A453CSZ3 (Uncharacterized protein); A0A453DCE1 (F-box domain-containing protein); A0A453EJ39 (Uncharacterized protein); A0A453GPR2 (Uncharacterized protein); A0A453GPR5 (Uncharacterized protein); A0A453GPT2 (Uncharacterized protein); A0A453GQ06 (Uncharacterized protein); A0A453JSL4 (Uncharacterized protein); A0A453KEG0 (Uncharacterized protein); A0A453KYE1 (Uncharacterized protein); A0A453L6F3 (Uncharacterized protein); A0A453LWT1 (PMD domain-containing protein); A0A453LWT5 (Uncharacterized protein); A0A453LX22 (PMD domain-containing protein); A0A453MVE8 (Uncharacterized protein); A0A453PY81 (Uncharacterized protein); A0A453QFT7 (Uncharacterized protein); A0A453QN18 (Uncharacterized protein); A0A453QUU8 (Uncharacterized protein); A0A453RLB3 (Uncharacterized protein); A0A453RZ80 (Uncharacterized protein); A0A453S1K4 (Uncharacterized protein)
